EMBL GEMs Alteribacillus persepolensis DSM 21632, a genome-scale metabolic model of Alteribacillus persepolensis DSM 21632: subsystems with one or two reactions
The model file names no subsystems; reactions are grouped by the subsystem or pathway that their identifiers have in BiGG, VMH, KEGG or MetaCyc, so a group may be only a fragment of its pathway.

- Coenzyme A + 3-Oxoadipyl-CoA => Acetyl-CoA + Succinyl-CoA in the cytosol. 3-oxoadipyl-CoA thiolase (EC 2.3.1.174), encoded by WP_091271788.1 or WP_091274295.1 or WP_091274737.1.
Subsystem: Benzoate degradation

- 4-Aminobutanal + H2O + Nicotinamide adenine dinucleotide phosphate => 4-Aminobutanoate + 2 H+ + Nicotinamide adenine dinucleotide phosphate - reduced in the cytosol. 4-Aminobutyraldehyde:NAD+ oxidoreductase (EC 1.2.1.3), encoded by WP_091273589.1.
Subsystem: Urea cycle and metabolism of amino groups

- ATP + Coenzyme A + Propionate (n-C3:0) => AMP + Propanoyl-CoA + Diphosphate in the cytosol. Acetyl-CoA synthase (propionate) (EC 6.2.1.17), encoded by WP_091271839.1 or WP_091274511.1.
- ATP + Bicarbonate + Propanoyl-CoA => ADP + H+ + (S)-Methylmalonyl-CoA + Phosphate in the cytosol. Propionyl-CoA carboxylase (EC 6.4.1.3), encoded by WP_091272643.1 or WP_091276811.1 or (WP_091272640.1 and WP_091276811.1).
Subsystem: Propanoate metabolism

- Coenzyme A + Nicotinamide adenine dinucleotide + R Acetoin => Acetaldehyde + Acetyl-CoA + H+ + Nicotinamide adenine dinucleotide - reduced in the cytosol. Acetoin dehydrogenase, encoded by WP_091271835.1 and WP_091271836.1 and WP_091271838.1.
Subsystem: Alternate Carbon, Butanediol Metabolism

- Acetyl phosphate + H2O => Acetate + H+ + Phosphate in the cytosol. Acylphosphatase (2) (EC 3.6.1.7), encoded by WP_091272629.1.
Subsystem: Pyruvate Met

- DAMP + DATP <=> 2 DADP in the cytosol. Adenylate kinase (d form), encoded by WP_091275206.1.
- ATP + H+ + Sulfate => Adenosine 5'-phosphosulfate + Diphosphate in the cytosol. Sulfate adenylyltransferase (EC 2.7.7.4), encoded by WP_091272194.1.
Subsystem: Nucleotides

- 5-amino-1-(5-phospho-D-ribosyl)imidazole + 2 H+ => 4-Amino-5-hydroxymethyl-2-methylpyrimidine + Glycolaldehyde + Phosphate in the cytosol. 4 amino 5 hydroxymethyl 2 methylpyrimidine synthetase, no gene assigned.
- H2O + Thiamin => 4-Amino-5-hydroxymethyl-2-methylpyrimidine + 4-Methyl-5-(2-hydroxyethyl)-thiazole + H+ in the cytosol. Thiaminase (EC 3.5.99.2), encoded by WP_091271670.1.
Subsystem: Thiamine metabolism

- 5-amino-1-(5-phospho-D-ribosyl)imidazole + ATP + CO2 + H2O => 5-amino-1-(5-phospho-D-ribosyl)imidazole-4-carboxylate + ADP + 2 H+ + Phosphate in the cytosol. Phosphoribosylaminoimidazole carboxylase  ATP dependent, encoded by WP_091273649.1 and WP_091273651.1.
Subsystem: Purine metabolism (De novo)

- 2-Oxoglutarate + D-Alanine <=> D-Glutamate + Pyruvate in the cytosol. D-alanine transaminase (EC 2.6.1.21), encoded by WP_091272586.1.
Subsystem: Stickland Reaction

- D-Glyceraldehyde + H+ + Nicotinamide adenine dinucleotide phosphate - reduced => Glycerol + Nicotinamide adenine dinucleotide phosphate in the cytosol. Alcohol dehydrogenase  glycerol  NADP (EC 1.1.1.72), encoded by WP_091273578.1.
- D-Glyceraldehyde + H2O + Nicotinamide adenine dinucleotide => (R)-Glycerate + 2 H+ + Nicotinamide adenine dinucleotide - reduced in the cytosol. D-Glyceraldehyde dehydrogenase (EC 1.2.1.3), encoded by WP_091271210.1 or WP_091273589.1 or WP_091275304.1.
Subsystem: Glycerolipid metabolism

- Formaldehyde + H2O + Nicotinamide adenine dinucleotide => Formate + 2 H+ + Nicotinamide adenine dinucleotide - reduced in the cytosol. Aldehyde dehydrogenase  formaldehyde  NAD (EC 1.2.1.46), encoded by WP_091271210.1 or WP_091275304.1 or WP_091275364.1.
Subsystem: Redox Metabolism

- Betaine aldehyde + H2O + Nicotinamide adenine dinucleotide => Glycine betaine + 2 H+ + Nicotinamide adenine dinucleotide - reduced in the cytosol. Betaine-aldehyde dehydrogenase (EC 1.2.1.8), encoded by WP_091273412.1 or WP_091273893.1 or WP_091276986.1.
- Glycine + H+ + Lipoylprotein => CO2 + S Aminomethyldihydrolipoylprotein in the cytosol. Glycine-cleavage complex (EC 1.4.4.2), encoded by WP_091274716.1 and WP_091274719.1.
Subsystem: Glycine, serine and threonine metabolism

- Betaine aldehyde + H2O + Nicotinamide adenine dinucleotide phosphate => Glycine betaine + 2 H+ + Nicotinamide adenine dinucleotide phosphate - reduced in the cytosol. Betaine-aldehyde dehydrogenase (EC 1.2.1.8), encoded by WP_091273412.1 or WP_091276986.1.
- H2O + Choline sulfate => Choline + H+ + Sulfate in the cytosol. CHOLINE-SULFATASE-RXN (EC 3.1.6.6), encoded by WP_091276259.1.
Subsystem: Alternate Carbon and Nitrogen source, Amines and Polyamines Metabolism

- Choline + Nicotinamide adenine dinucleotide => Betaine aldehyde + H+ + Nicotinamide adenine dinucleotide - reduced in the cytosol. Choline dehydrogenase (EC 1.1.1.1), no gene assigned.
- D-Alanine + H2O + O2 => Hydrogen peroxide + Ammonium + Pyruvate in the cytosol. D amino acid oxidase (EC 1.4.3.3), encoded by WP_091273805.1.
Subsystem: Other Amino Acid Metabolism

- Dihydroneopterin => Glycolaldehyde + 2 Amino 4 hydroxy 6 hydroxymethyl 7 8 dihydropteridine in the cytosol. Dihydroneopterin aldolase, encoded by WP_091275497.1.
- 4-Aminobenzoate + 2 Amino 4 hydroxy 6 hydroxymethyl 7 8 dihydropteridine => Dihydropteroate + H2O in the cytosol. Dihydropteroate synthase, encoded by WP_091275494.1.
Subsystem: Folate biosynthesis

- 5,6-dihydrouracil + H2O => H+ + N-Carbamoyl-beta-alanine in the cytosol. Dihydropyrimidinase (5,6-dihydrouracil) (EC 3.5.2.2), no gene assigned.
- 2 H+ + H2O + N-Carbamoyl-beta-alanine => Beta-Alanine + CO2 + Ammonium in the cytosol. B-ureidopropionase (EC 3.5.1.6), encoded by WP_091273658.1.
Subsystem: Pyrimidine catabolism

- GTP + 3 H2O => Formate + 2 H+ + Diphosphate + 2 5 Diamino 6 hydroxy 4 5 phosphoribosylamino pyrimidine in the cytosol. GTP cyclohydrolase II, encoded by WP_091271164.1 or WP_091275330.1 or WP_091276276.1.
- H+ + H2O + 2 5 Diamino 6 hydroxy 4 5 phosphoribosylamino pyrimidine => 5-Amino-6-(5'-phosphoribosylamino)uracil + Ammonium in the cytosol. Diaminohydroxyphosphoribosylaminopyrimidine deaminase, encoded by WP_091271039.1.
Subsystem: Riboflavin metabolism

- D-Fructose 1-phosphate <=> Dihydroxyacetone phosphate + D-Glyceraldehyde in the cytosol. D Fructose 1 phosphate D glyceraldehyde 3 phosphate lyase (EC 4.1.2.13), encoded by WP_091273558.1 or WP_091275072.1.
- Nicotinamide adenine dinucleotide + D-Sorbitol => D-Fructose + H+ + Nicotinamide adenine dinucleotide - reduced in the cytosol. D sorbitol dehydrogenase  D fructose producing (EC 1.1.1.15), encoded by WP_091275296.1 or WP_091276668.1.
Subsystem: Fructose and mannose metabolism

- Formate + Nicotinamide adenine dinucleotide => CO2 + Nicotinamide adenine dinucleotide - reduced in the cytosol. Formate dehydrogenase (EC 1.2.1.2), encoded by WP_091272856.1 and WP_091273990.1.
Subsystem: Methane metabolism

- 2 Fe3+ [extracellular space] + Ubiquinol [cytosol] => 2 Fe2+ [extracellular space] + 2 H+ [extracellular space] + Ubiquinone [cytosol]. Quinon:iron(III) oxidoreductase, no gene assigned.
Subsystem: Energy Metabolism

- Nicotinamide adenine dinucleotide phosphate + Reduced ferredoxin <=> H+ + Nicotinamide adenine dinucleotide phosphate - reduced + Oxidized ferredoxin in the cytosol. FRDO (EC 1.18.1.2), no gene assigned.
Subsystem: Respiratory chain

- 5,6,7,8-Tetrahydrofolate + S Aminomethyldihydrolipoylprotein => 5,10-Methylenetetrahydrofolate + Ammonium + Dihydrolipolprotein in the cytosol. Glycine cleavage complex (EC 2.1.2.10), encoded by WP_091274720.1.
Subsystem: One carbon pool by folate

- H2O + Tryptophanyl-beta-D-glucuronide => D-Glucuronate + H+ + L-Tryptophan in the cytosol. Beta-glucuronidase (tryptophanyl), no gene assigned.
- L-Tryptophan + UDP-D-glucuronate <=> UDP + Tryptophanyl-beta-D-glucuronide in the cytosol. Glucuronosyltransferase (tryptophanyl), no gene assigned.
Subsystem: Galactose metabolism

- 2 Reduced glutathione + Hydrogen peroxide => Oxidized glutathione + 2 H2O in the cytosol. Glutathione peridoxase (EC 1.11.1.9), encoded by WP_091275284.1.
Subsystem: Glutathione metabolism

- 3-hydroxycinnamic acid [extracellular space] + H+ [extracellular space] <=> 3-hydroxycinnamic acid [cytosol] + H+ [cytosol]. 3-hydroxycinnamic acid transport via proton symport, reversible, encoded by WP_091272085.1.
- 3-(3-hydroxy-phenyl)propionate [extracellular space] + H+ [extracellular space] <=> 3-(3-hydroxy-phenyl)propionate [cytosol] + H+ [cytosol]. 3-(3-hydroxyphenyl)propionate transport via proton symport, reversible, encoded by WP_091272085.1.
Subsystem: Putative Transporters

- Hydroxymethylglutaryl CoA => Acetoacetate + Acetyl-CoA in the cytosol. Hydroxymethylglutaryl-CoA lyase (EC 4.1.3.4), encoded by WP_091272642.1.
Subsystem: Terpenoid backbone biosynthesis

- H+ [extracellular space] + Isocitrate [extracellular space] <=> H+ [cytosol] + Isocitrate [cytosol]. Isocitrate transport inout via proton symport, encoded by WP_091276662.1.
Subsystem: ICIT transport

- Myo-Inositol + Nicotinamide adenine dinucleotide => H+ + Nicotinamide adenine dinucleotide - reduced + 2-Inosose in the cytosol. Inositol 2-dehydrogenase (EC 1.1.1.18), encoded by WP_091273552.1 or WP_091273567.1.
- Acetoacetate + Succinyl-CoA => Acetoacetyl-CoA + Succinate in the cytosol. 3-oxoacid CoA-transferase (Succinyl-CoA: acetoacetate) (EC 2.8.3.5), encoded by WP_091271790.1 or (WP_091271790.1 and WP_091271792.1) or (WP_091272840.1 and WP_091276650.1) or (WP_091276647.1 and WP_091276650.1).
Subsystem: Central Metabolism

- Potassium [cytosol] + H+ [extracellular space] => H+ [cytosol] + Potassium [extracellular space]. Potassium transport out via proton antiport, encoded by WP_091272313.1 or WP_091272317.1 or WP_091272319.1 or WP_091272321.1 or WP_091272323.1 or WP_091272560.1.
Subsystem: Channel-type facilitator

- H2O + Maltose => 2 D-Glucose in the cytosol. Alpha glucosidase (EC 3.2.1.20), encoded by WP_091271331.1 or WP_091274144.1.
Subsystem: Starch and sucrose metabolism

- H+ + Nicotinamide adenine dinucleotide phosphate - reduced + 0.5 O2 => H2O + Nicotinamide adenine dinucleotide phosphate in the cytosol. Mehler reaction (EC 1.6.3.2), encoded by WP_091271716.1 or WP_091273220.1.
Subsystem: Photosynthesis

- D-Glucose 6-phosphate => 1D-myo-Inositol 1-phosphate in the cytosol. Myo Inositol 1 phosphate synthase (EC 5.5.1.4), encoded by WP_091273410.1.
Subsystem: Inositol phosphate metabolism

- Coenzyme A + Nicotinamide adenine dinucleotide + Propanal <=> H+ + Nicotinamide adenine dinucleotide - reduced + Propanoyl-CoA in the cytosol. Methylmalonate-semialdehyde dehydrogenase (propanol) (EC 1.2.1.87), encoded by WP_091276530.1.
Subsystem: 1 2 Propanediol Catabolism

- Coenzyme A + Malonate semialdehyde + Nicotinamide adenine dinucleotide => Acetyl-CoA + CO2 + Nicotinamide adenine dinucleotide - reduced in the cytosol. Methylmalonate-semialdehyde dehydrogenase (malonic semialdehyde) (EC 1.2.1.27), encoded by WP_091276530.1.
Subsystem: Inositol Metabolism

- H+ + Nicotinate + 5-Phospho-alpha-D-ribose 1-diphosphate => Nicotinate D-ribonucleotide + Diphosphate in the cytosol. NAPRTase (EC 2.4.2.11), encoded by WP_091271820.1.
Subsystem: Nicotinate and nicotinamide metabolism

- ATP + IDP => ADP + ITP in the cytosol. Nucleoside diphosphate kinase  ATPIDP (EC 2.7.4.6), encoded by WP_091270904.1.
Subsystem: Purine metabolism

- H+ + Ammonia <=> Ammonium in the cytosol. Ammomnium proton dissociation, spontaneous (no gene).
Subsystem: Other

- H2O + NMN => Phosphate + N Ribosylnicotinamide C11H15N2O5 in the cytosol. Nicotinamide ribonucleotide phosphohydrolase (EC 3.1.3.5), encoded by WP_091272905.1.
- Phosphate + N Ribosylnicotinamide C11H15N2O5 <=> H+ + Nicotinamide + Alpha-D-Ribose 1-phosphate in the cytosol. Purine nucleoside phosphorylase (EC 2.4.2.1), encoded by WP_091271053.1 or WP_091271169.1.
Subsystem: NAD Metabolism

- ATP + H2O => ADP + H+ + Phosphate in the cytosol. Nucleoside-triphosphatase (ATP) (EC 3.6.4.9), encoded by WP_091270295.1 or WP_091272363.1 or WP_091275474.1.
- ATP + H2O => ADP + H+ + Phosphate in the cytosol. ATP maintenance requirement (EC 3.6.1.15, 3.6.1.3, 3.6.1.5), spontaneous (no gene).
Subsystem: Biomass and maintenance functions

- H+ + Pyruvate + Lipoamide => CO2 + S-Acetyldihydrolipoamide in the cytosol. Pyruvate dehydrogenase (lipoamide) (EC 1.2.4.1), no gene assigned.
- Coenzyme A + S-Acetyldihydrolipoamide <=> Acetyl-CoA + Dihydrolipoamide in the cytosol. Pyruvate dehydrogenase (dihydrolipoamide) reversible (EC 2.3.1.12), no gene assigned.
Subsystem: Gluconeogenesis

- H2O + Phosphatidylethanolamine (dihexadecanoyl, n-C16:0) => 2-Acyl-sn-glycero-3-phosphoethanolamine (n-C16:0) + H+ + Hexadecanoate (n-C16:0) in the cytosol. PLIPA1E160 (EC 3.1.1.32), no gene assigned.
Subsystem: Fatty Acid Metabolism

- ATP + Diphosphate => ADP + Inorganic triphosphate in the cytosol. Polyphosphate kinase, encoded by WP_091272416.1.
Subsystem: Respiration

- 399 H2O + Pullulan (n=1200 repeat units, alpha-1,4 and alph-1,6 bounds) => 400 Maltotriose in the extracellular space. Pullulane hydrolysis by alpha-1,6 pullulanase and ?, encoded by WP_091273029.1.
Subsystem: Starch metabolism

- H+ [extracellular space] + D-Sorbitol [extracellular space] => H+ [cytosol] + D-Sorbitol [cytosol]. D sorbitol transport in via proton symport, encoded by WP_091276672.1.
Subsystem: Secondary transporters

- H+ + Nicotinamide adenine dinucleotide phosphate - reduced + Succinyl-CoA <=> Coenzyme A + Nicotinamide adenine dinucleotide phosphate + Succinic semialdehyde in the cytosol. Succinyl-coA reductase (NADPH) (EC 1.2.1.76), encoded by WP_091271548.1.
Subsystem: Oxidoreduction of electron transfer metabolites

- ATP [cytosol] + H2O [cytosol] + Succinate [extracellular space] => ADP [cytosol] + H+ [cytosol] + Phosphate [cytosol] + Succinate [cytosol]. Succinate transport via ABC system, encoded by WP_091271731.1.
Subsystem: SUCC transport

- ATP [cytosol] + H2O [cytosol] + Sucrose [extracellular space] => ADP [cytosol] + H+ [cytosol] + Phosphate [cytosol] + Sucrose [cytosol]. Sucrose transport in via ABC transport, no gene assigned.
Subsystem: SUC transport

- Hydrogen peroxide + Reduced thioredoxin => 2 H2O + Oxidized thioredoxin in the cytosol. Hydrogen peroxide reductase (thioredoxin) (EC 1.11.1.16), encoded by WP_091275284.1 or (WP_091270164.1 and WP_091270813.1) or (WP_091270621.1 and WP_091272290.1) or (WP_091271977.1 and WP_091272290.1).
Subsystem: Cofactor and Prosthetic Group Metabolism

- L-Allo-threonine => Acetaldehyde + Glycine in the cytosol. L-allo-Threonine Aldolase (EC 4.1.2.5), encoded by WP_091274710.1.
- L-Threonine => Acetaldehyde + Glycine in the cytosol. Threonine aldolase (EC 4.1.2.5), encoded by WP_091274710.1.
Subsystem: Glycine, serine, alanine, and threonine metabolism

- H2O + UDP-N-acetyl-D-glucosamine => N-Acetyl-D-mannosamine + H+ + UDP in the cytosol. UDP-N-acetyl-D-glucosamine 2-epimerase (Hydrolysis) (EC 5.1.3.7), no gene assigned.
Subsystem: Aminosugar metabolism